Fatty acid biosynthesis in unclassified Ruminococcus (metagenomic species pangenome msp_1271)
Subsystem of Gut microbiome atlas model msp_1271, a genome-scale metabolic model of unclassified Ruminococcus (metagenomic species pangenome msp_1271). It holds 44 reactions.
The model file names no subsystems; reactions are grouped by the subsystem or pathway that their identifiers have in BiGG, VMH, KEGG or MetaCyc, so a group may be only a fragment of its pathway.

- ATP + Acetyl-CoA + H2CO3 <-> ADP + Phosphate + H+ + Malonyl-CoA in the cytosol. Acetyl-CoA:carbon-dioxide ligase (ADP-forming) (EC 6.4.1.2), no gene assigned.
- Malonyl-CoA + ACP <-> CoA + Malonyl-acyl-carrierprotein- in the cytosol. malonyl-ACP:[acyl-carrier-protein] transferase (EC 2.3.1.0, 2.3.1.39, 2.3.1.85, 2.3.1.86), no gene assigned.
- H+ + Octanoyl-ACP + Malonyl-acyl-carrierprotein- -> CO2 + 3-oxodecanoyl-acp + ACP in the cytosol. Octanoyl-[acyl-carrier protein]:malonyl-[acyl-carrier-protein] (EC 2.3.1.41, 2.3.1.85, 2.3.1.86, 2.3.1.179, 2.3.1.180), no gene assigned.
- NADPH + H+ + 3-oxodecanoyl-acp -> NADP + (R)-3-Hydroxydecanoyl-[acyl-carrier protein] in the cytosol. (3R)-3-Hydroxydecanoyl-[acyl-carrier-protein]:NADP+ oxidoreductase (EC 1.1.1.100, 2.3.1.85, 2.3.1.86), no gene assigned.
- (R)-3-Hydroxydecanoyl-[acyl-carrier protein] <-> H2O + (2E)-Decenoyl-[acp] in the cytosol. (3R)-3-Hydroxybutanoyl-[acyl-carrier-protein] hydro-lyase (EC 2.3.1.85, 2.3.1.86, 4.2.1.58, 4.2.1.60, 4.2.1.61), no gene assigned.
- NADH + H+ + (2E)-Decenoyl-[acp] -> NAD + Decanoyl-ACP in the cytosol. Decanoyl-[acyl-carrier protein]:malonyl-CoA (EC 1.3.1.9, 2.3.1.86), no gene assigned.
- H+ + Decanoyl-ACP + Malonyl-acyl-carrierprotein- -> CO2 + 3-oxododecanoyl-acp + ACP in the cytosol. Decanoyl-[acyl-carrier protein]:malonyl-[acyl-carrier-protein] (EC 2.3.1.41, 2.3.1.85, 2.3.1.86, 2.3.1.179, 2.3.1.180), no gene assigned.
- NADPH + H+ + 3-oxododecanoyl-acp -> NADP + D-3-Hydroxydodecanoyl-[acp] in the cytosol. (3R)-3-Hydroxydodecanoyl-[acyl-carrier-protein]:NADP+ oxidoreductase (EC 1.1.1.100, 2.3.1.85, 2.3.1.86), no gene assigned.
- D-3-Hydroxydodecanoyl-[acp] <-> H2O + (2E)-Dodecenoyl-[acp] in the cytosol. (3R)-3-Hydroxybutanoyl-[acyl-carrier-protein] hydro-lyase (EC 2.3.1.85, 2.3.1.86, 4.2.1.58, 4.2.1.60, 4.2.1.61), no gene assigned.
- NADH + H+ + (2E)-Dodecenoyl-[acp] -> NAD + Dodecanoyl-ACP in the cytosol. Dodecanoyl-[acyl-carrier protein]:malonyl-CoA (EC 1.3.1.9, 2.3.1.86), no gene assigned.
- H+ + Dodecanoyl-ACP + Malonyl-acyl-carrierprotein- -> CO2 + 3-oxotetradecanoyl-acp + ACP in the cytosol. dodecanoyl-[acyl-carrier-protein]:malonyl-[acyl-carrier-protein] (EC 2.3.1.41, 2.3.1.85, 2.3.1.86, 2.3.1.179, 2.3.1.180), no gene assigned.
- NADPH + H+ + 3-oxotetradecanoyl-acp -> NADP + HMA in the cytosol. (3R)-3-Hydroxytetradecanoyl-[acyl-carrier-protein]:NADP+ (EC 1.1.1.100, 2.3.1.85, 2.3.1.86), no gene assigned.
- HMA <-> H2O + (2E)-Tetradecenoyl-[acp] in the cytosol. (3R)-3-Hydroxypalmitoyl-[acyl-carrier-protein] hydro-lyase (EC 2.3.1.85, 2.3.1.86, 4.2.1.61), no gene assigned.
- NADH + H+ + (2E)-Tetradecenoyl-[acp] -> NAD + Myristoyl-ACP in the cytosol. Tetradecanoyl-[acyl-carrier protein]:malonyl-CoA (EC 1.3.1.9, 2.3.1.86), no gene assigned.
- H+ + Myristoyl-ACP + Malonyl-acyl-carrierprotein- -> CO2 + 3-oxohexadecanoyl-acp + ACP in the cytosol. Tetradecanoyl-[acyl-carrier protein]:malonyl-[acyl-carrier-protein] (EC 2.3.1.41, 2.3.1.85, 2.3.1.86, 2.3.1.179, 2.3.1.180), no gene assigned.
- NADPH + H+ + 3-oxohexadecanoyl-acp -> NADP + R-3-hydroxypalmitoyl-acyl-carrierprotein- in the cytosol. (3R)-3-Hydroxypalmitoyl-[acyl-carrier-protein]:NADP+ oxidoreductase (EC 1.1.1.100, 2.3.1.85, 2.3.1.86), no gene assigned.
- R-3-hydroxypalmitoyl-acyl-carrierprotein- <-> H2O + (2E)-Hexadecenoyl-[acp] in the cytosol. (3R)-3-Hydroxypalmitoyl-[acyl-carrier-protein] hydro-lyase (EC 2.3.1.85, 2.3.1.86, 4.2.1.61), no gene assigned.
- NADH + H+ + (2E)-Hexadecenoyl-[acp] -> NAD + hexadecanoyl-acp in the cytosol. Hexadecanoyl-[acyl-carrier protein]:malonyl-CoA (EC 1.3.1.9, 2.3.1.86), no gene assigned.
- NADPH + H+ + (2E)-Hexadecenoyl-[acp] -> NADP + hexadecanoyl-acp in the cytosol. Hexadecanoyl-[acyl-carrier protein:malonyl-CoA (EC 1.3.1.10, 2.3.1.85), no gene assigned.
- NADPH + H+ + (2E)-Tetradecenoyl-[acp] -> NADP + Myristoyl-ACP in the cytosol. Tetradecanoyl-[acyl-carrier protein]:malonyl-CoA (EC 1.3.1.10, 2.3.1.85), no gene assigned.
- H2O + Dodecanoyl-ACP -> H+ + ddca + ACP in the cytosol. Dodecanoyl-[acyl-carrier-protein] hydrolase (EC 3.1.2.21, 3.1.2.14), no gene assigned.
- NADPH + H+ + (2E)-Dodecenoyl-[acp] -> NADP + Dodecanoyl-ACP in the cytosol. Dodecanoyl-[acyl-carrier protein]: malonyl-CoA (EC 1.3.1.10, 2.3.1.85), no gene assigned.
- H2O + Decanoyl-ACP -> H+ + Decanoate + ACP in the cytosol. fatty-acyl-ACP hydrolase (EC 3.1.2.14, 3.1.2.-), no gene assigned.
- NADPH + H+ + (2E)-Decenoyl-[acp] -> NADP + Decanoyl-ACP in the cytosol. Decanoyl-[acyl-carrier protein]:malonyl-CoA (EC 1.3.1.10, 2.3.1.85), no gene assigned.
- H+ + Butyryl-ACP + Malonyl-acyl-carrierprotein- -> CO2 + 3-Oxohexanoyl-[acp] + ACP in the cytosol. butyryl-[acyl-carrier protein]:malonyl-[acyl-carrier-protein] (EC 2.3.1.41, 2.3.1.85, 2.3.1.86, 2.3.1.179, 2.3.1.180), no gene assigned.
- NADPH + H+ + 3-Oxohexanoyl-[acp] -> NADP + D-3-Hydroxyhexanoyl-[acp] in the cytosol. (3R)-3-Hydroxyhexanoyl-[acyl-carrier-protein]:NADP+ oxidoreductase (EC 1.1.1.100, 2.3.1.85, 2.3.1.86), no gene assigned.
- D-3-Hydroxyhexanoyl-[acp] <-> H2O + (2E)-Hexenoyl-[acp] in the cytosol. (3R)-3-Hydroxybutanoyl-[acyl-carrier-protein] hydro-lyase (EC 2.3.1.85, 2.3.1.86, 4.2.1.58), no gene assigned.
- NADH + H+ + (2E)-Hexenoyl-[acp] -> NAD + Hexanoyl-ACP in the cytosol. Hexanoyl-[acyl-carrier protein]:malonyl-CoA (EC 1.3.1.9, 2.3.1.86), no gene assigned.
- H+ + Hexanoyl-ACP + Malonyl-acyl-carrierprotein- -> CO2 + 3-oxooctanoyl-acp + ACP in the cytosol. hexanoyl-[acyl-carrier protein]:malonyl-[acyl-carrier-protein] (EC 2.3.1.41, 2.3.1.85, 2.3.1.86, 2.3.1.179, 2.3.1.180), no gene assigned.
- NADPH + H+ + 3-oxooctanoyl-acp -> NADP + (R)-3-Hydroxyoctanoyl-[acyl-carrier protein] in the cytosol. (3R)-3-Hydroxyoctanoyl-[acyl-carrier-protein]:NADP+ oxidoreductase (EC 1.1.1.100, 2.3.1.85, 2.3.1.86), no gene assigned.
- (R)-3-Hydroxyoctanoyl-[acyl-carrier protein] <-> H2O + (2E)-Octenoyl-[acp] in the cytosol. (3R)-3-Hydroxybutanoyl-[acyl-carrier-protein] hydro-lyase (EC 2.3.1.85, 2.3.1.86, 4.2.1.58, 4.2.1.59, 4.2.1.61), no gene assigned.
- NADH + H+ + (2E)-Octenoyl-[acp] -> NAD + Octanoyl-ACP in the cytosol. Octanoyl-[acyl-carrier protein]:malonyl-CoA (EC 1.3.1.9, 2.3.1.86), no gene assigned.
- H2O + Octanoyl-ACP -> H+ + octanoate + ACP in the cytosol. fatty-acyl-ACP hydrolase (EC 3.1.2.14, 3.1.2.-), no gene assigned.
- NADPH + H+ + (2E)-Octenoyl-[acp] -> NADP + Octanoyl-ACP in the cytosol. Octanoyl-[acyl-carrier protein]:malonyl-CoA (EC 1.3.1.10, 2.3.1.85), no gene assigned.
- NADPH + H+ + (2E)-Hexenoyl-[acp] -> NADP + Hexanoyl-ACP in the cytosol. Hexanoyl-[acyl-carrier protein]:oxoacyl- and enoyl-reducing and (EC 1.3.1.10, 2.3.1.85), no gene assigned.
- H+ + Malonyl-acyl-carrierprotein- + Acetyl-ACP -> CO2 + Acetoacetyl-ACP + ACP in the cytosol. Acyl-[acyl-carrier-protein]:malonyl-[acyl-carrier-protein] (EC 2.3.1.41, 2.3.1.85, 2.3.1.86, 2.3.1.179, 2.3.1.180), no gene assigned.
- NADP + (R)-3-Hydroxybutanoyl-[acyl-carrier protein] <-> NADPH + H+ + Acetoacetyl-ACP in the cytosol. (3R)-3-Hydroxybutanoyl-[acyl-carrier protein]:NADP+ oxidoreductase (EC 1.1.1.100, 2.3.1.85, 2.3.1.86), no gene assigned.
- ATP + CoA + H+ + Palmitate -> PPi + AMP + Palmitoyl-CoA in the cytosol. Palmitate:CoA ligase (AMP-forming) (EC 6.2.1.3), no gene assigned.
- (R)-3-Hydroxybutanoyl-[acyl-carrier protein] <-> H2O + But-2-enoyl-[acyl-carrier protein] in the cytosol. (3R)-3-Hydroxybutanoyl-[acyl-carrier-protein] hydro-lyase (EC 4.2.1.58), no gene assigned.
- NADH + H+ + But-2-enoyl-[acyl-carrier protein] -> NAD + Butyryl-ACP in the cytosol. Butyryl-[acyl-carrier protein]:malonyl-CoA (EC 1.3.1.9, 2.3.1.86), no gene assigned.
- NADPH + H+ + But-2-enoyl-[acyl-carrier protein] -> NADP + Butyryl-ACP in the cytosol. Butyryl-[acyl-carrier protein]:malonyl-CoA (EC 1.3.1.10), no gene assigned.
- NADPH + H+ + 3-Oxostearoyl-[acp] -> NADP + 3-Hydroxystearoyl-[acp] in the cytosol. 3oxoacyl-acp reductase (c18:0) (EC 1.1.1.100), no gene assigned.
- H2O + (2E)-Octadecenoyl-[acp] -> 3-Hydroxystearoyl-[acp] in the cytosol. 3hydroxyacyl-acp dehydratase (c18:0) (EC 4.2.1.-), no gene assigned.
- NADH + H+ + (2E)-Octadecenoyl-[acp] -> NAD + Stearoyl-[acyl-carrier protein] in the cytosol. rxn07579 (EC 1.3.1.-), no gene assigned.